Organism: Trifolium pratense
Source: MapMan bin assignment (PLAZA 5.0)

Phospho-base N-methyltransferase (3):
TPR.G20547, TPR.G1459, TPR.G8622

Phosphotidyl-base N-methyltransferase (2):
TPR.G23079, TPR.G23090

CTP:phosphorylcholine cytidylyltransferase (2):
TPR.G31855, TPR.G8279

Aminoalcohol phosphotransferase (2):
TPR.G16711, TPR.G21637

Choline homeostasis (15):
TPR.G17046, TPR.G18590, TPR.G19705, TPR.G20650, TPR.G24225, TPR.G24228, TPR.G24230, TPR.G24242, TPR.G24251, TPR.G24269, TPR.G25457, TPR.G36265, TPR.G6552, TPR.G6558, TPR.G7057

Acyl-CoA:lysophosphatidylcholine acyltransferase (3):
TPR.G19214, TPR.G19221, TPR.G40545

Cholinephosphotransferase (1):
TPR.G38651

MapMan bin: Lipid metabolism > glycerolipid biosynthesis > phosphatidylcholine
Identifier: 5.2.5
Parent bin: Lipid metabolism > glycerolipid biosynthesis
Child terms with annotated genes: Lipid metabolism > glycerolipid biosynthesis > phosphatidylcholine > phospho-base N-methyltransferase (3); Lipid metabolism > glycerolipid biosynthesis > phosphatidylcholine > phosphotidyl-base N-methyltransferase (2); Lipid metabolism > glycerolipid biosynthesis > phosphatidylcholine > CTP:phosphorylcholine cytidylyltransferase (2); Lipid metabolism > glycerolipid biosynthesis > phosphatidylcholine > aminoalcohol phosphotransferase (2); Lipid metabolism > glycerolipid biosynthesis > phosphatidylcholine > choline homeostasis (15); Lipid metabolism > glycerolipid biosynthesis > phosphatidylcholine > acyl-CoA:lysophosphatidylcholine acyltransferase (3); Lipid metabolism > glycerolipid biosynthesis > phosphatidylcholine > phosphatidylcholine:diacylglycerol cholinephosphotransferase (PDCT) (1)
